MapMan bin: Multi-process regulation > phosphatidylinositol and inositol phosphate system > biosynthesis > phosphatidylinositol kinase activities > phosphatidylinositol 3,5-bisphosphate biosynthesis scaffold protein (VAC14)
Species: Coffea canephora
Database: MapMan bin assignment (PLAZA 5.0)
Identifier: 27.5.1.4.5
Parent bin: Multi-process regulation > phosphatidylinositol and inositol phosphate system > biosynthesis > phosphatidylinositol kinase activities

Genes assigned to this bin (2):
- Cc11_g07260
- Cc11_g07270
